# Growth hormone synthesis, secretion and action - Ovis aries (sheep)
KEGG pathway oas04935
Organism: Ovis aries (sheep) (Eukaryotes > Animals > Mammals > Artiodactyla)
The steps and any description are KEGG's general ones. This genome's genes are matched to them by orthology.
Class: Organismal Systems > Endocrine system

Growth hormone (GH) is a peptide hormone secreted from the anterior pituitary and plays a critical role in cell growth, development, and metabolism throughout the body. GH secretion occurs episodically and is primarily under the control of two hypothalamic neuroendocrine hormones: GH-releasing hormone (GHRH), which stimulates GH secretion, and somatostatin, which inhibits GH secretion. GHRH interacts with a G protein-coupled receptor (GHRHR) in somatotroph cells to activate the cAMP signaling pathway, which leads to increased GH mRNA transcription and release. Once released into the circulation, GH binds to cell-surface GHR in target tissues such as liver, muscle, bone, and adipose tissue. Binding leads to activation of JAK2 that in turn triggers an array of signaling cascade including Raf-MEK-ERK, PI3K-Akt, and STAT5. ERK, Akt, and STAT5 all promote growth via the synthesis and secretion of IGF-1.

[Interactions and regulation (reference wiring, genes placed by orthology)]
  GHRH activates GHRHR.
  GHRHR activates GNAS/101102411 [GNAS].
  GNAS/101102411 [GNAS] activates ADCY1 group (ADCY1, ADCY2, ADCY3, ADCY4, ADCY5, ADCY6, ADCY7, ADCY8, ADCY9, ADCY10, 101108001 [ADCY10]).
  ADCY1 group activates 3',5'-Cyclic AMP.
  3',5'-Cyclic AMP activates PRKACB/PRKACA.
  PRKACB/PRKACA activates CREB1 group (CREB1, ATF2, ATF4, CREB3L4, CREB3L2, CREB3L3, CREB3L1, CREB3, CREB5, ATF6B) by phosphorylation.
  PRKACB/PRKACA indirectly activates CACNA1S group (CACNA1S, CACNA1C, CACNA1D, CACNA1F).
  CREB1 group induces expression of POU1F1 and FOS.
  FOS induces expression of GH/114116958 [GH].
  POU1F1 induces expression of GH/114116958 [GH].
  SST activates SSTR1 group (SSTR1, SSTR2, SSTR3, SSTR5).
  SSTR1 group activates GNAI2/GNAI3/GNAI1.
  GNAI2/GNAI3/GNAI1 inhibits ADCY1 group.
  GHRL activates GHSR.
  GHSR activates GNAQ/GNA11.
  GHSR binds MRAP2.
  GNAQ/GNA11 activates PLCB1 group (PLCB1, PLCB4, PLCB2, PLCB3).
  PLCB1 group activates Diacylglycerol and D-myo-Inositol 1,4,5-trisphosphate.
  Diacylglycerol activates PRKCA/PRKCB/PRKCG.
  D-myo-Inositol 1,4,5-trisphosphate activates ITPR1/ITPR2/ITPR3.
  Calcium cation activates PRKCA/PRKCB/PRKCG.
  PRKCA/PRKCB/PRKCG activates CACNA1S group.
  GH/114116958 [GH] activates GHR.
  GHR activates JAK2.
  JAK2 activates PLCG1/PLCG2, SHC1 group (SHC1, SHC2, SHC3, SHC4), STAT1 group (STAT1, STAT3, STAT5A, STAT5B), IRS1 group (IRS1, IRS2, IRS4, 101121655 [IRS3]) and PTK2.
  PLCG1/PLCG2 activates Diacylglycerol and D-myo-Inositol 1,4,5-trisphosphate.
  SHC1 group activates GRB2/114110058 [GRB2].
  GRB2/114110058 [GRB2] activates SOS2/SOS1.
  SOS2/SOS1 activates HRAS group (HRAS, KRAS, NRAS, 114114919 [HRAS]).
  HRAS group activates RAF1.
  RAF1 activates MAP2K1/MAP2K2 by phosphorylation.
  MAP2K1/MAP2K2 activates MAPK1/MAPK3 by phosphorylation.
  MAPK1/MAPK3 induces expression of IGF1, JUNB, SOCS1/SOCS2/SOCS3, IGFALS, FOS and IGFBP3.
  IRS1 group activates PIK3R2 group (PIK3R2, PIK3R1, PIK3R3, PIK3CB, PIK3CA, PIK3CD).
  PIK3R2 group activates AKT1/AKT3/AKT2.
  AKT1/AKT3/AKT2 inhibits GSK3B.
  AKT1/AKT3/AKT2 indirectly activates MTOR.
  MTOR induces expression of IGF1, JUNB, SOCS1/SOCS2/SOCS3, IGFALS, FOS and IGFBP3.
  GSK3B represses expression of IGF1, JUNB, SOCS1/SOCS2/SOCS3, IGFALS, FOS and IGFBP3.
  STAT1 group induces expression of IGF1, JUNB, SOCS1/SOCS2/SOCS3, IGFALS, FOS and IGFBP3.
  PTK2 activates BCAR1 and CRK/CRKL.
  CRK/CRKL activates MAP3K1.
  MAP3K1 activates MAP2K3/MAP2K4/MAP2K6 by phosphorylation.
  MAP2K3/MAP2K4/MAP2K6 activates MAPK8/MAPK10/MAPK9 and MAPK13 group (MAPK13, MAPK14, MAPK12, MAPK11) by phosphorylation.
  BCAR1 activates MAP3K1.

[Genes]
  PIK3CB (101109759): phosphatidylinositol 4,5-bisphosphate 3-kinase catalytic subunit beta isoform [K00922; EC 2.7.1.153]
  PIK3CA (101110015): phosphatidylinositol 4,5-bisphosphate 3-kinase catalytic subunit alpha isoform [K00922; EC 2.7.1.153]
  PIK3CD (101117348): phosphatidylinositol 4,5-bisphosphate 3-kinase catalytic subunit delta isoform isoform X3 [K00922; EC 2.7.1.153]
  PLCG1 (101103341): 1-phosphatidylinositol 4,5-bisphosphate phosphodiesterase gamma-1 isoform X1 [K01116; EC 3.1.4.11]
  PIK3R2 (101111546): phosphatidylinositol 3-kinase regulatory subunit beta isoform X2 [K02649]
  PIK3R1 (101121455): phosphatidylinositol 3-kinase regulatory subunit alpha isoform X3 [K02649]
  PIK3R3 (101123247): phosphatidylinositol 3-kinase regulatory subunit gamma isoform X1 [K02649]
  PRKCA (101110074): protein kinase C alpha type isoform X1 [K02677; EC 2.7.11.13]
  HRAS (101104357): GTPase HRas isoform X1 [K02833]
  114114919: GTPase HRas-like [K02833]
  GSK3B (100169938): glycogen synthase kinase-3 beta [K03083; EC 2.7.11.26]
  SOS2 (101102732): son of sevenless homolog 2 isoform X1 [K03099]
  SOS1 (101118865): son of sevenless homolog 1 isoform X2 [K03099]
  SSTR1 (443202): somatostatin receptor type 1 [K04217]
  SSTR2 (443137): somatostatin receptor type 2 [K04218]
  SSTR3 (101103055): somatostatin receptor 3 [K04219]
  SSTR5 (443210): somatostatin receptor type 5 [K04221]
  GHSR (443238): growth hormone secretagogue receptor type 1 [K04284]
  PRKACB (101108785): cAMP-dependent protein kinase catalytic subunit beta isoform X1 [K04345; EC 2.7.11.11]
  PRKACA (443094): cAMP-dependent protein kinase catalytic subunit alpha [K04345; EC 2.7.11.11]
  GRB2 (101109893): growth factor receptor-bound protein 2 isoform X5 [K04364]
  114110058: growth factor receptor-bound protein 2 [K04364]
  RAF1 (101103190): RAF proto-oncogene serine/threonine-protein kinase [K04366; EC 2.7.11.1]
  MAP2K1 (101123635): dual specificity mitogen-activated protein kinase kinase 1 isoform X2 [K04368; EC 2.7.12.2]
  MAP2K2 (101113846): dual specificity mitogen-activated protein kinase kinase 2 isoform X1 [K04369; EC 2.7.12.2]
  MAPK1 (101115485): mitogen-activated protein kinase 1 isoform X2 [K04371; EC 2.7.11.24]
  MAPK3 (101123008): mitogen-activated protein kinase 3 [K04371; EC 2.7.11.24]
  ATF4 (100216465): cyclic AMP-dependent transcription factor ATF-4 [K04374]
  FOS (443218): protein c-Fos [K04379]
  MAP3K1 (101112260): mitogen-activated protein kinase kinase kinase 1 isoform X1 [K04416; EC 2.7.11.25]
  MAP2K4 (101115045): dual specificity mitogen-activated protein kinase kinase 4 isoform X3 [K04430; EC 2.7.12.2]
  MAP2K3 (101122959): dual specificity mitogen-activated protein kinase kinase 3 [K04432; EC 2.7.12.2]
  MAP2K6 (101115047): dual specificity mitogen-activated protein kinase kinase 6 isoform X1 [K04433; EC 2.7.12.2]
  CRK (101115380): adapter molecule crk isoform X1 [K04438]
  CRKL (101117537): crk-like protein [K04438]
  MAPK8 (101116201): mitogen-activated protein kinase 8 isoform X1 [K04440; EC 2.7.11.24]
  MAPK10 (101120665): mitogen-activated protein kinase 10 isoform X2 [K04440; EC 2.7.11.24]
  MAPK9 (101120826): mitogen-activated protein kinase 9 isoform X1 [K04440; EC 2.7.11.24]
  MAPK13 (100194428): mitogen-activated protein kinase 13 [K04441; EC 2.7.11.24]
  MAPK14 (100217411): mitogen-activated protein kinase 14 [K04441; EC 2.7.11.24]
  MAPK12 (101115956): mitogen-activated protein kinase 12 isoform X1 [K04441; EC 2.7.11.24]
  MAPK11 (101116223): mitogen-activated protein kinase 11 isoform X2 [K04441; EC 2.7.11.24]
  JAK2 (101113909): tyrosine-protein kinase JAK2 [K04447; EC 2.7.10.2]
  ATF2 (101108548): cyclic AMP-dependent transcription factor ATF-2 isoform X1 [K04450]
  AKT1 (100294652): RAC-alpha serine/threonine-protein kinase [K04456; EC 2.7.11.1]
  AKT3 (101118462): RAC-gamma serine/threonine-protein kinase isoform X2 [K04456; EC 2.7.11.1]
  AKT2 (101119242): RAC-beta serine/threonine-protein kinase [K04456; EC 2.7.11.1]
  EP300 (101110136): histone acetyltransferase p300 isoform X1 [K04498; EC 2.3.1.48]
  CREBBP (101123600): CREB-binding protein [K04498; EC 2.3.1.48]
  GHRHR (443511): growth hormone releasing hormone receptor [K04584]
  GNAI2 (100302341): guanine nucleotide-binding protein G(i) subunit alpha-2 [K04630]
  GNAI3 (101103693): guanine nucleotide-binding protein G(i) subunit alpha-3 [K04630]
  GNAI1 (101116393): guanine nucleotide-binding protein G(i) subunit alpha-1 [K04630]
  101102411: neuroendocrine secretory protein 55 [K04632]
  GNAS (101115640): guanine nucleotide-binding protein G(s) subunit alpha isoforms short isoform X5 [K04632]
  GNAQ (101112295): guanine nucleotide-binding protein G(q) subunit alpha [K04634]
  GNA11 (101119215): guanine nucleotide-binding protein subunit alpha-11 [K04635]
  STAT3 (100294659): signal transducer and activator of transcription 3 isoform X10 [K04692]
  SOCS1 (101107324): suppressor of cytokine signaling 1 isoform X2 [K04694]
  SOCS2 (101115017): suppressor of cytokine signaling 2 [K04695]
  SOCS3 (100294595): suppressor of cytokine signaling 3 [K04696]
  CACNA1C (101116562): voltage-dependent L-type calcium channel subunit alpha-1C isoform X6 [K04850]
  CACNA1D (101106371): voltage-dependent L-type calcium channel subunit alpha-1D isoform X9 [K04851]
  CACNA1F (101104552): voltage-dependent L-type calcium channel subunit alpha-1F isoform X1 [K04853]
  CACNA1S (101108767): voltage-dependent L-type calcium channel subunit alpha-1S isoform X1 [K04857]
  ITPR1 (101108864): inositol 1,4,5-trisphosphate receptor type 1 isoform X4 [K04958]
  ITPR2 (101113317): inositol 1,4,5-trisphosphate receptor type 2 isoform X2 [K04959]
  ITPR3 (114109674): inositol 1,4,5-trisphosphate receptor type 3 isoform X2 [K04960]
  GHR (443333): growth hormone receptor precursor [K05080]
  SST (443006): somatostatin precursor [K05237]
  GHRL (442996): appetite-regulating hormone precursor [K05254]
  GHRH (100101237): somatoliberin [K05260]
  114116958: somatotropin isoform X2 [K05438]
  GH (443329): somatotropin precursor [K05438]
  IGF1 (443318): insulin-like growth factor I precursor [K05459]
  PTK2 (101120842): focal adhesion kinase 1 isoform X13 [K05725; EC 2.7.10.2]
  BCAR1 (101117693): breast cancer anti-estrogen resistance protein 1 isoform X1 [K05726]
  PLCB1 (101103585): 1-phosphatidylinositol 4,5-bisphosphate phosphodiesterase beta-1 isoform X1 [K05858; EC 3.1.4.11]
  PLCB4 (101106864): 1-phosphatidylinositol 4,5-bisphosphate phosphodiesterase beta-4 isoform X9 [K05858; EC 3.1.4.11]
  PLCB2 (101113074): 1-phosphatidylinositol 4,5-bisphosphate phosphodiesterase beta-2 isoform X1 [K05858; EC 3.1.4.11]
  PLCB3 (101116105): 1-phosphatidylinositol 4,5-bisphosphate phosphodiesterase beta-3 [K05858; EC 3.1.4.11]
  PLCG2 (101122126): 1-phosphatidylinositol 4,5-bisphosphate phosphodiesterase gamma-2 isoform X1 [K05859; EC 3.1.4.11]
  CREB1 (443118): cyclic AMP-responsive element-binding protein 1 isoform X1 [K05870]
  SHC1 (101113548): SHC-transforming protein 1 isoform X1 [K06279]
  IRS2 (106991367): insulin receptor substrate 2 [K07187]
  MTOR (100271659): serine/threonine-protein kinase mTOR [K07203; EC 2.7.11.1]
  KRAS (101114005): GTPase KRas isoform X1 [K07827]
  NRAS (101102438): GTPase NRas [K07828]
  ADCY1 (101117327): adenylate cyclase type 1 isoform X1 [K08041; EC 4.6.1.1]
  ADCY2 (101102089): adenylate cyclase type 2 [K08042; EC 4.6.1.1]
  ADCY3 (101108203): adenylate cyclase type 3 isoform X1 [K08043; EC 4.6.1.1]
  ADCY4 (101119139): adenylate cyclase type 4 isoform X1 [K08044; EC 4.6.1.1]
  ADCY5 (105602258): adenylate cyclase type 5 [K08045; EC 4.6.1.1]
  ADCY6 (101105735): adenylate cyclase type 6 isoform X2 [K08046; EC 4.6.1.1]
  ADCY7 (101112667): adenylate cyclase type 7 isoform X7 [K08047; EC 4.6.1.1]
  ADCY8 (101121944): adenylate cyclase type 8 isoform X1 [K08048; EC 4.6.1.1]
  ADCY9 (101122401): adenylate cyclase type 9 [K08049; EC 4.6.1.1]
  JUNB (443117): transcription factor jun-B [K09028]
  CREB5 (101112976): cyclic AMP-responsive element-binding protein 5 isoform X2 [K09047]
  CREB3L4 (101107485): cyclic AMP-responsive element-binding protein 3-like protein 4 isoform X2 [K09048]
  CREB3L2 (101108743): cyclic AMP-responsive element-binding protein 3-like protein 2 [K09048]
  CREB3L3 (101113586): cyclic AMP-responsive element-binding protein 3-like protein 3 isoform X1 [K09048]
  CREB3L1 (101113882): cyclic AMP-responsive element-binding protein 3-like protein 1 [K09048]
  CREB3 (101114243): cyclic AMP-responsive element-binding protein 3 [K09048]
  ATF6B (101113631): cyclic AMP-dependent transcription factor ATF-6 beta isoform X2 [K09049]
  POU1F1 (443370): POU domain transcription factor, class 1 [K09363]
  IGFBP3 (100286737): insulin-like growth factor-binding protein 3 precursor [K10138]
  STAT1 (100307049): signal transducer and activator of transcription 1-alpha/beta [K11220]
  STAT5A (443419): signal transducer and activator of transcription 5A [K11223]
  STAT5B (101122961): signal transducer and activator of transcription 5B isoform X1 [K11224]
  101108001: adenylate cyclase type 10-like isoform X4 [K11265; EC 4.6.1.1]
  ADCY10 (101111248): adenylate cyclase type 10 [K11265; EC 4.6.1.1]
  IRS1 (101102293): insulin receptor substrate 1 [K16172]
  IGFALS (101111599): insulin-like growth factor-binding protein complex acid labile subunit isoform X1 [K17256]
  101121655: insulin receptor substrate 3 [K17445]
  IRS4 (101112456): insulin receptor substrate 4 isoform X2 [K17446]
  SHC2 (101113847): SHC-transforming protein 2 [K17447]
  SHC3 (101107936): SHC-transforming protein 3 [K17448]
  SHC4 (101110241): SHC-transforming protein 4 isoform X1 [K17449]
  PRKCB (101118410): protein kinase C beta type isoform X1 [K19662; EC 2.7.11.13]
  PRKCG (101116423): protein kinase C gamma type [K19663; EC 2.7.11.13]
  MRAP2 (101117592): melanocortin-2 receptor accessory protein 2 [K25968]
